Coenzyme F420 biosynthesis in Seongchinamella sediminis

Class: Cofactor biosynthesis. Proteins placed by automatic annotation (unreviewed entries).

Member: 3-phospho-D-glycerate guanylyltransferase (EC 2.7.7.106). Genes: cofC (DWB85_11850, A0A3L7E005)
  (2R)-3-phosphoglycerate + GTP + H(+) = 3-[(R)-glyceryl]-diphospho-5'-guanosine + diphosphate [RHEA:63440]
